Organism: Ceratophyllum demersum
Source: MapMan bin assignment (PLAZA 5.0)

Genes assigned to this bin (6):
CDE04G3301, CDE05G0290, CDE05G0578, CDE05G1786, CDE06G1940, CDE11G0879

MapMan bin: Phytohormone action > jasmonic acid > perception and signal transduction > receptor complex > component JAZ
Identifier: 11.7.2.1.2
Parent bin: Phytohormone action > jasmonic acid > perception and signal transduction > receptor complex
